Isopentenyl diphosphate biosynthesis via mevalonate pathway in Streptococcus periodonticum

Class: Isoprenoid biosynthesis. Proteins placed by automatic annotation (unreviewed entries).

Other members. Genes: mvk (EHW89_00885, A0A3S9MPH5), EHW89_00895 (A0A3S9MPP1)
